Organism: Phnomibacter ginsenosidimutans SB-02, genome GCF_009740285.1 (Bacteroidota); 22 of 26 orthologous groups of one pathway present.

- AlaS, Alanyl-tRNA synthetase (COG0013; EC 6.1.1.7): GLV81_RS02400 (WP_246186191.1, 913 aa)
- AsnS, Aspartyl/asparaginyl-tRNA synthetase (COG0017; EC 6.1.1.22): GLV81_RS21465 (WP_281350729.1, 206 aa), GLV81_RS21470 (WP_281350730.1, 278 aa)
- ArgS, Arginyl-tRNA synthetase (COG0018; EC 6.1.1.19): GLV81_RS06640 (WP_157477935.1, 633 aa)
- AspS, Aspartyl-tRNA synthetase (COG0173; EC 6.1.1.12): GLV81_RS03240 (WP_157476825.1, 612 aa)
- CysS, Cysteinyl-tRNA synthetase (COG0215; EC 6.1.1.16): GLV81_RS18775 (WP_157480548.1, 510 aa)
- GatA, Asp-tRNAAsn/Glu-tRNAGln amidotransferase A subunit or related amidase (COG0154; EC 6.3.5.7): GLV81_RS03125 (WP_157476782.1, 554 aa), GLV81_RS16510 (WP_157479847.1, 481 aa)
- GatB, Asp-tRNAAsn/Glu-tRNAGln amidotransferase B subunit (COG0064): GLV81_RS17005 (WP_157479939.1, 476 aa)
- GatC, Asp-tRNAAsn/Glu-tRNAGln amidotransferase C subunit (COG0721): GLV81_RS03985 (WP_246186236.1, 113 aa)
- GRS1, Glycyl-tRNA synthetase (COG0423; EC 6.1.1.14): GLV81_RS15470 (WP_157479681.1, 482 aa)
- HisS, Histidyl-tRNA synthetase (COG0124; EC 6.1.1.21): GLV81_RS03815 (WP_157477032.1, 457 aa)
- IleS, Isoleucyl-tRNA synthetase (COG0060; EC 6.1.1.5): GLV81_RS15605 (WP_246186057.1, 915 aa)
- LeuS, Leucyl-tRNA synthetase (COG0495; EC 6.1.1.4): GLV81_RS15800 (WP_157480779.1, 927 aa)
- LysU, Lysyl-tRNA synthetase (class II) (COG1190; EC 6.1.1.6): GLV81_RS00520 (WP_157475914.1, 507 aa)
- MetG, Methionyl-tRNA synthetase (COG0143; EC 6.1.1.10): GLV81_RS03105 (WP_197428888.1, 564 aa)
- PheS, Phenylalanyl-tRNA synthetase alpha subunit (COG0016; EC 6.1.1.20): GLV81_RS18025 (WP_157480264.1, 341 aa)
- PheT, Phenylalanyl-tRNA synthetase beta subunit (COG0072; EC 6.1.1.20): GLV81_RS01425 (WP_157476184.1, 818 aa)
- ProS, Prolyl-tRNA synthetase (COG0442; EC 6.1.1.15): GLV81_RS12440 (WP_157479154.1, 492 aa)
- SerS, Seryl-tRNA synthetase (COG0172; EC 6.1.1.11): GLV81_RS17960 (WP_157480248.1, 423 aa)
- TrpS, Tryptophanyl-tRNA synthetase (COG0180; EC 6.1.1.2): GLV81_RS14930 (WP_157479583.1, 341 aa)
- TyrS, Tyrosyl-tRNA synthetase (COG0162; EC 6.1.1.1): GLV81_RS10075 (WP_157478751.1, 429 aa)
- ThrS, Threonyl-tRNA synthetase (COG0441; EC 6.1.1.3): GLV81_RS08960 (WP_157478563.1, 643 aa)
- ValS, Valyl-tRNA synthetase (COG0525; EC 6.1.1.9): GLV81_RS07635 (WP_157478266.1, 889 aa)
Not found in this genome: GlyS (COG0751), GlyQ (COG0752), LysS (COG1384), SepRS (COG2024)

Pathway or system: Aminoacyl-tRNA synthetases.
